EMBL GEMs Desulfurobacterium indicum K6013: Oxidative Phosphorylation
Organism: Desulfurobacterium indicum K6013
4 reactions and 1 gene.
The model file names no subsystems; reactions are grouped by the subsystem or pathway that their identifiers have in BiGG, VMH, KEGG or MetaCyc, so a group may be only a fragment of its pathway.

1. Dimethyl sulfoxide reductase (Demethylmenaquinol 8)
   2-Demethylmenaquinol 8 [cytosol] + Dimethyl sulfoxide [extracellular space] -> 2-Demethylmenaquinone 8 [cytosol] + Dimethyl sulfide [extracellular space] + H2O [extracellular space]

2. Thioredoxin reductase (NADPH), EC 1.8.1.9
   H+ + NADPH + Oxidized thioredoxin -> NADP+ + Reduced thioredoxin  (cytosol)
   Genes: WP_076713515.1

3. CYO1a
   2 H+ [cytosol] + 2 Ferricytochrome c [cytosol] + Ubiquinol [cytosol] -> 2 H+ [extracellular space] + 2 Ferrocytochrome c C42H53FeN8O6S2 [cytosol] + Ubiquinone [cytosol]

4. CYO1b
   0.5 O2 + 2 Ferrocytochrome c C42H53FeN8O6S2 -> H2O + 2 Ferricytochrome c  (cytosol)